Lysine biosynthesis in Alysiella filiformis DSM 16848

Genome GCF_020162295.1 (Betaproteobacteria); 9 of 12 orthologous groups present.

- MetL1, Aspartate kinase (COG0527; EC 2.7.2.4): JF568_RS00660 (WP_097115089.1, 406 aa)
  L-aspartate + ATP = 4-phospho-L-aspartate + ADP
- Asd, Aspartate-semialdehyde dehydrogenase (COG0136; EC 1.2.1.11): JF568_RS05440 (WP_097114411.1, 372 aa)
  L-aspartate 4-semialdehyde + phosphate + NADP(+) = 4-phospho-L-aspartate + NADPH + H(+)
- DapA, 4-hydroxy-tetrahydrodipicolinate synthase (COG0329; EC 4.3.3.7): JF568_RS10805 (WP_097115118.1, 291 aa)
  L-aspartate 4-semialdehyde + pyruvate = (2S,4S)-4-hydroxy-2,3,4,5-tetrahydrodipicolinate + H2O + H(+)
- DapB, 4-hydroxy-tetrahydrodipicolinate reductase (COG0289; EC 1.17.1.8): JF568_RS07800 (WP_097113821.1, 269 aa)
  (1) (S)-2,3,4,5-tetrahydrodipicolinate + NAD(+) + H2O = (2S,4S)-4-hydroxy-2,3,4,5-tetrahydrodipicolinate + NADH + H(+). (2) (S)-2,3,4,5-tetrahydrodipicolinate + NADP(+) + H2O = (2S,4S)-4-hydroxy-2,3,4,5-tetrahydrodipicolinate + NADPH + H(+)
- DapD, Tetrahydrodipicolinate N-succinyltransferase (COG2171; EC 2.3.1.117): JF568_RS07010 (WP_097114637.1, 273 aa)
  (S)-2,3,4,5-tetrahydrodipicolinate + succinyl-CoA + H2O = (S)-2-succinylamino-6-oxoheptanedioate + CoA
- AbgB, N-acetyldiaminopimelate deacetylase (COG1473; EC 3.5.1.47): JF568_RS11025 (WP_097114582.1, 387 aa)
  N-acetyl-(2S,6S)-2,6-diaminopimelate + H2O = (2S,6S)-2,6-diaminopimelate + acetate
- DapF, Diaminopimelate epimerase (COG0253; EC 5.1.1.7): JF568_RS02375 (WP_097113671.1, 282 aa)
  (2S,6S)-2,6-diaminopimelate = meso-2,6-diaminopimelate
- LysA, Diaminopimelate decarboxylase (COG0019; EC 4.1.1.20): JF568_RS04235 (WP_097113944.1, 409 aa)
  meso-2,6-diaminopimelate + H(+) = L-lysine + CO2
- LysX, LysW-2-aminoadipate ligase (COG0189; EC 6.3.2.43): JF568_RS03105 (WP_179655820.1, 327 aa)
  [amino-group carrier protein]-C-terminal-L-glutamate + L-2-aminoadipate + ATP = [amino-group carrier protein]-C-terminal-N-(1,4-dicarboxybutan-1-yl)-L-glutamine + ADP + phosphate + H(+)
Not found in this genome: ARO8 (COG1167), Lys2b (COG3320), Saccharopine reductase (COG1748)
